Phenylalanine metabolism in Veillonella montpellierensis DNF00314
Subsystem of AGORA2 Veillonella montpellierensis DNF00314, a genome-scale metabolic model of Veillonella montpellierensis DNF00314, version 2.01. It holds 12 reactions and 9 genes.

1. 3-deoxy-D-arabino-heptulosonate 7-phosphate synthetase (DDPA), EC 4.1.2.15
   D-Erythrose 4-phosphate + H2O + Phosphoenolpyruvate -> 2-Dehydro-3-deoxy-D-arabino-heptonate 7-phosphate + phosphate  (cytosol)
   Genes: HMPREF0872_RS08500

2. 3-dehydroquinate synthase (DHQS), EC 4.2.3.4
   2-Dehydro-3-deoxy-D-arabino-heptonate 7-phosphate -> 3-Dehydroquinate + phosphate  (cytosol)
   Genes: HMPREF0872_RS08495

3. 3-dehydroquinate dehydratase, irreversible (DHQTi), EC 4.2.1.10
   3-Dehydroquinate -> 3-Dehydroshikimate + H2O  (cytosol)
   Genes: HMPREF0872_RS08470

4. 3-Dehydroshikimate hydro-lyase (DHSKDH), EC 4.2.1.118
   3-Dehydroshikimate -> Protocatechuate + H2O  (cytosol)
   Genes: HMPREF0872_RS08470

5. shikimate dehydrogenase (SHK3Dr), EC 1.1.1.25
   3-Dehydroshikimate + H+ + NADPH <-> NADP+ + Shikimate  (cytosol)
   Genes: HMPREF0872_RS08475

6. shikimate kinase (SHKK), EC 2.7.1.71
   ATP + Shikimate -> ADP + H+ + Shikimate 5-phosphate  (cytosol)
   Genes: HMPREF0872_RS08475 or HMPREF0872_RS01180

7. 3-phosphoshikimate 1-carboxyvinyltransferase (PSCVT), EC 2.5.1.19
   Phosphoenolpyruvate + Shikimate 5-phosphate <-> 5-O-(1-Carboxyvinyl)-3-phosphoshikimate + phosphate  (cytosol)
   Genes: HMPREF0872_RS08490

8. chorismate synthase (CHORS), EC 4.2.3.5
   5-O-(1-Carboxyvinyl)-3-phosphoshikimate -> chorismate + phosphate  (cytosol)
   Genes: HMPREF0872_RS08485

9. chorismate mutase (CHORM), EC 5.4.99.5
   chorismate -> Prephenate  (cytosol)
   Genes: HMPREF0872_RS08480 or HMPREF0872_RS01180

10. L-arogenate:2-oxoglutarate aminotransferase (LARGNAT), EC 2.6.1.57
   L-Arogenate + Oxaloacetate <-> L-aspartate + Prephenate  (cytosol)
   Genes: HMPREF0872_RS00635

11. prephenate dehydratase (PPNDH), EC 4.2.1.51
   H+ + Prephenate -> CO2 + H2O + keto-phenylpyruvate  (cytosol)
   Genes: HMPREF0872_RS08480

12. Phenylalanine Transaminase (PHETA1), EC 2.6.1.1, 2.6.1.42, 2.6.1.5, 2.6.1.57, 2.6.1.58, 2.6.1.9
   2-Oxoglutarate + L-phenylalanine <-> L-glutamate + keto-phenylpyruvate  (cytosol)
   Genes: HMPREF0872_RS00635

Genes: HMPREF0872_RS08480, HMPREF0872_RS01180, HMPREF0872_RS08485, HMPREF0872_RS08500, HMPREF0872_RS08495, HMPREF0872_RS08470, HMPREF0872_RS00635, HMPREF0872_RS08490, HMPREF0872_RS08475